Pyridoxal 5'-phosphate salvage in Tropilaelaps mercedesae

Class: Cofactor metabolism. Proteins placed by automatic annotation (unreviewed entries).

Sub-pathway: pyridoxal 5'-phosphate from pyridoxal
Step 1 of 1: pyridoxal kinase (EC 2.7.1.35). Genes: BIW11_13125 (A0A1V9X4A9)
  pyridoxal + ATP = pyridoxal 5'-phosphate + ADP + H(+) [RHEA:10224]
  pyridoxine + ATP = pyridoxine 5'-phosphate + ADP + H(+) [RHEA:25108]
  pyridoxamine + ATP = pyridoxamine 5'-phosphate + ADP + H(+) [RHEA:25104]

Not placed at a step:
Other members. Genes: BIW11_00740 (A0A1V9XQE5)
